EMBL GEMs Chryseobacterium vrystaatense LMG 22846: Lysine biosynthesis
Organism: Chryseobacterium vrystaatense LMG 22846
4 reactions and 3 genes.
The model file names no subsystems; reactions are grouped by the subsystem or pathway that their identifiers have in BiGG, VMH, KEGG or MetaCyc, so a group may be only a fragment of its pathway.

1. Dihydrodipicolinate reductase (NADH) reversible (DHDPRx_r), EC 1.3.1.26
   2,3-Dihydrodipicolinate + H+ + NADH <=> NAD+ + 2,3,4,5-Tetrahydrodipicolinate  (cytosol)
   Genes: WP_034741523.1

2. L-2,3,4,5-tetrahydrodipicolinate N2-acetyltransferase (THPAT), EC 2.3.1.89
   Acetyl-CoA + H2O + 2,3,4,5-Tetrahydrodipicolinate => CoA + N-Acetyl-L-2-amino-6-oxopimelate  (cytosol)
   Genes: WP_034748041.1

3. E N-acetyl-L,L-diaminopimelate aminotransferase (ADAPAT), EC 2.6.1.-
   L-Glutamate + N-Acetyl-L-2-amino-6-oxopimelate <=> 2-Oxoglutarate + N6-Acetyl-LL-2,6-diaminoheptanedioate  (cytosol)
   Genes: WP_034748552.1

4. N-acetyl-L,L-diaminopimelate deacetylase (DAPDA), EC 3.5.1.47
   H2O + N6-Acetyl-LL-2,6-diaminoheptanedioate <=> LL-2,6-Diaminoheptanedioate + Acetate  (cytosol)